Mitochondrial fatty acid beta-oxidation in Pogona vitticeps

Class: Lipid metabolism. Proteins placed by automatic annotation (unreviewed entries).

Member: medium-chain acyl-CoA dehydrogenase (EC 1.3.8.7). Genes: ACADM (A0A6J0TTM5)
  hexanoyl-CoA + oxidized [electron-transfer flavoprotein] + H(+) = (2E)-hexenoyl-CoA + reduced [electron-transfer flavoprotein] [RHEA:43464]
  oxidized [electron-transfer flavoprotein] + hexadecanoyl-CoA + H(+) = (2E)-hexadecenoyl-CoA + reduced [electron-transfer flavoprotein] [RHEA:43448]
  tetradecanoyl-CoA + oxidized [electron-transfer flavoprotein] + H(+) = (2E)-tetradecenoyl-CoA + reduced [electron-transfer flavoprotein] [RHEA:47316]
  dodecanoyl-CoA + oxidized [electron-transfer flavoprotein] + H(+) = (2E)-dodecenoyl-CoA + reduced [electron-transfer flavoprotein] [RHEA:47296]
  a medium-chain 2,3-saturated fatty acyl-CoA + oxidized [electron-transfer flavoprotein] + H(+) = a medium-chain (2E)-enoyl-CoA + reduced [electron-transfer flavoprotein] [RHEA:14477]
  pentanoyl-CoA + oxidized [electron-transfer flavoprotein] + H(+) = (2E)-pentenoyl-CoA + reduced [electron-transfer flavoprotein] [RHEA:43456]
  decanoyl-CoA + oxidized [electron-transfer flavoprotein] + H(+) = (2E)-decenoyl-CoA + reduced [electron-transfer flavoprotein] [RHEA:48176]
  octanoyl-CoA + oxidized [electron-transfer flavoprotein] + H(+) = (2E)-octenoyl-CoA + reduced [electron-transfer flavoprotein] [RHEA:48180]
